Organism: Terricaulis silvestris 0127 4, genome GCF_009792355.1 (Alphaproteobacteria); 11 of 21 orthologous groups of one pathway present.

- TufA, Translation elongation factor EF-Tu, a GTPase (COG0050): DSM104635_RS09090 (WP_158765896.1, 396 aa)
- Pth, Peptidyl-tRNA hydrolase (COG0193; EC 3.1.1.29): DSM104635_RS04870 (WP_158765126.1, 203 aa)
  an N-acyl-L-alpha-aminoacyl-tRNA + H2O = an N-acyl-L-amino acid + a tRNA + H(+)
- PrfA, Protein chain release factor RF1 (COG0216): DSM104635_RS09500 (WP_158765971.1, 360 aa)
- Efp, Translation elongation factor P (EF-P)/translation initiation factor 5A (eIF-5A) (COG0231): DSM104635_RS00295 (WP_267129061.1, 237 aa)
- Tsf, Translation elongation factor EF-Ts (COG0264): DSM104635_RS10170 (WP_158766093.1, 312 aa)
- InfC, Translation initiation factor IF-3 (COG0290): DSM104635_RS03810 (WP_158767997.1, 181 aa)
- InfA, Translation initiation factor IF-1 (COG0361): DSM104635_RS08155 (WP_135210512.1, 72 aa)
- FusA, Translation elongation factor EF-G, a GTPase (COG0480): DSM104635_RS00580 (WP_158764318.1, 666 aa), DSM104635_RS15835 (WP_158767141.1, 693 aa)
- InfB, Translation initiation factor IF-2, a GTPase (COG0532): DSM104635_RS19570 (WP_158767921.1, 859 aa)
- PrfB, Protein chain release factor PrfB (COG1186): DSM104635_RS05945 (WP_158765326.1, 140 aa), DSM104635_RS11175 (WP_158766274.1, 376 aa)
- PrfC, Peptide chain release factor RF-3 (COG4108): DSM104635_RS12080 (WP_158766440.1, 534 aa)
Not found in this genome: SUI1 (COG0023), SUI2 (COG1093), GCD2 (COG1184), eRF1 (COG1503), GCD7 (COG1601), TIF6 (COG1976), EFB1 (COG2092), SelB (COG3276), TEF1 (COG5256), GCD11 (COG5257)

Pathway or system: Translation factors.
